A KEGG organism pathway
Organism: Corynebacterium guangdongense (Prokaryotes > Bacteria > Actinomycetota > Corynebacterium)
The steps and any description are KEGG's general ones. This genome's genes are matched to them by orthology.

Reactions
- L-Selenocysteine => L-Alanine + Hydrogen selenide. L-Selenocysteine + Reduced acceptor <=> Hydrogen selenide + L-Alanine + Acceptor (R03599, EC 4.4.1.16). Catalysed by cysteine desulfurase / selenocysteine lyase: csd (CGUA_06870).
- L-Seryl-tRNA(Sec) + Selenophosphoric acid => L-Selenocysteinyl-tRNA(Sec). L-Seryl-tRNA(Sec) + Selenophosphoric acid <=> L-Selenocysteinyl-tRNA(Sec) + Orthophosphate (R08219, EC 2.9.1.1). Catalysed by L-seryl-tRNA(Ser) seleniumtransferase: selA (CGUA_04885).
- Selenate => Adenylyl selenate. ATP + Selenate <=> Diphosphate + Adenylyl selenate (R04929, EC 2.7.7.4). Catalysed by sulfate adenylyltransferase subunit 1: cysNC (CGUA_12075); sulfate adenylyltransferase subunit 2: cysD (CGUA_12080).
- L-Selenocysteine => L-Selenocystathionine. O-Phosphorylhomoserine + L-Selenocysteine <=> L-Selenocystathionine + Orthophosphate (R04944, EC 2.5.1.48). Catalysed by cystathionine gamma-synthase: metB (CGUA_10640).
- L-Selenocystathionine => Selenohomocysteine. L-Selenocystathionine + H2O <=> Selenohomocysteine + Ammonia + Pyruvate (R04941, EC 4.4.1.13). Catalysed by cysteine-S-conjugate beta-lyase: patB (CGUA_09970).
- Selenohomocysteine => L-Selenomethionine. Selenohomocysteine + 5-Methyltetrahydropteroyltri-L-glutamate <=> L-Selenomethionine + Tetrahydropteroyltri-L-glutamate (R09365, EC 2.1.1.14). Catalysed by 5-methyltetrahydropteroyltriglutamate--homocysteine methyltransferase: metE (CGUA_00135), xecA1 (CGUA_08590).
- L-Selenomethionine => Selenomethionyl-tRNA(Met). ATP + L-Selenomethionine + tRNA(Met) <=> AMP + Diphosphate + Selenomethionyl-tRNA(Met) (R04773, EC 6.1.1.10). Catalysed by methionyl-tRNA synthetase: metG (CGUA_04195).
- L-Selenocysteine => L-Selenocystathionine. O-Succinyl-L-homoserine + L-Selenocysteine <=> L-Selenocystathionine + Succinate (R04946, EC 2.5.1.48). Catalysed by cystathionine gamma-synthase: metB.
- Selenite => Hydrogen selenide. Hydrogen selenide + 3 NADP+ + 3 H2O <=> Selenite + 3 NADPH + 5 H+ (R03596, EC 1.8.1.9). Catalysed by thioredoxin reductase (NADPH): trxB (CGUA_13060).
- Methylselenic acid => Methaneselenol. 2 NADPH + 2 H+ + Methylselenic acid <=> 2 NADP+ + 2 H2O + Methaneselenol (R09372, EC 1.8.1.9). Catalysed by thioredoxin reductase (NADPH): trxB.

This pathway is Selenocompound metabolism - Corynebacterium guangdongense.
KEGG pathway cgf00450
Class: Metabolism > Metabolism of other amino acids
